Agmatine biosynthesis in Marinomonas arctica

Class: Amine and polyamine biosynthesis. Proteins placed by automatic annotation (unreviewed entries).

Sub-pathway: agmatine from L-arginine
Step 1 of 1: arginine decarboxylase (EC 4.1.1.19). Genes: speA (IBG28_07650, A0A7H1JAG0)
  L-arginine + H(+) = agmatine + CO2 [RHEA:17641]
